Nitrogen metabolism - Typha angustifolia (narrow-leaf cattail)
KEGG pathway tang00910
Organism: Typha angustifolia (narrow-leaf cattail) (Eukaryotes > Plants > Monocots > Cattail family)
Derived from the reference map by orthology, which does not show that the pathway is active here.
Only part of this genome's gene assignments is listed here.
Class: Metabolism > Energy metabolism

Assimilatory nitrate reduction, nitrate => ammonia (module M00531, complete in this genome):
1. Nitrate => Nitrite. Nitrite + NAD+ + H2O <=> Nitrate + NADH + H+ (R00794, EC 1.7.1.1, 1.7.1.2). Catalysed by nitrate reductase (NAD(P)H): 140760107. Alternatively: Nitrite + NADP+ + H2O <=> Nitrate + NADPH + H+ (R00796, EC 1.7.1.2, 1.7.1.3). Catalysed by nitrate reductase (NAD(P)H): 140760107.
2. Nitrite => Ammonia. Reaction R00790 or R00787 or R00789.

Further reactions:
* L-Glutamine => L-Glutamate. 2 L-Glutamate + 2 Oxidized ferredoxin <=> L-Glutamine + 2-Oxoglutarate + 2 Reduced ferredoxin + 2 H+ (R00021, EC 1.4.7.1). Catalysed by glutamate synthase (ferredoxin): 140775561.
* L-Glutamate <=> Ammonia. L-Glutamate + NADP+ + H2O <=> 2-Oxoglutarate + Ammonia + NADPH + H+ (R00248, EC 1.4.1.4). Catalysed by glutamate dehydrogenase (NADP+): 140769830.
* L-Glutamine => L-Glutamate. 2 L-Glutamate + NAD+ <=> L-Glutamine + 2-Oxoglutarate + NADH + H+ (R00093, EC 1.4.1.14). Catalysed by glutamate synthase (NADH): 140758168.
* CO2 => HCO3-. HCO3- + H+ <=> CO2 + H2O (R10092, EC 4.2.1.1). Catalysed by carbonic anhydrase: 140762912, 140777028.
* HCO3- + Cyanate => Carbamate. Cyanate + H+ + HCO3- <=> CO2 + Carbamate (R03546, EC 4.2.1.104). Catalysed by cyanate lyase: 140767545.
* Formamide => Ammonia + Formate. Formamide + H2O <=> Formate + Ammonia (R00524, EC 3.5.1.49). Catalysed by formamidase: 140759548.

Other genes on the map:
* 140769779: high-affinity nitrate transporter 2.1-like [K02575]

Modules complete in this genome:
* Assimilatory nitrate reduction, nitrate => ammonia (M00531)
